MapMan bin: Carbohydrate metabolism > mannose metabolism > aldose 6-phosphate reductase
Species: Lotus japonicus
Database: MapMan bin assignment (MapMan store resource 543)
Identifier: 3.6.3
Parent bin: Carbohydrate metabolism > mannose metabolism

Genes assigned to this bin (1):
- lotjagi3g1v0515500
